Pathway: Purine metabolism - Campylobacter cuniculorum
KEGG pathway ccun00230
Organism: Campylobacter cuniculorum (Prokaryotes > Bacteria > Campylobacterota > Campylobacter)
Projected from a reference pathway through KEGG orthologs, so not all of it need apply to this organism.
Class: Metabolism > Nucleotide metabolism

Guanine ribonucleotide biosynthesis, IMP => GDP,GTP (module M00050, complete in this genome):
1. IMP => Xanthosine 5'-phosphate. IMP + NAD+ + H2O <=> Xanthosine 5'-phosphate + NADH + H+ (R01130, EC 1.1.1.205). Catalysed by IMP dehydrogenase: guaB (CCUN_1663).
2. Xanthosine 5'-phosphate => GMP. ATP + Xanthosine 5'-phosphate + Ammonia <=> AMP + Diphosphate + GMP (R01230, EC 6.3.5.2). Catalysed by GMP synthase (glutamine-hydrolysing): guaA (CCUN_1103). Alternatively: ATP + Xanthosine 5'-phosphate + L-Glutamine + H2O <=> AMP + Diphosphate + GMP + L-Glutamate (R01231, EC 6.3.5.2). Catalysed by GMP synthase (glutamine-hydrolysing): guaA.
3. GMP <=> GDP. ATP + GMP <=> ADP + GDP (R00332, EC 2.7.4.8). Catalysed by guanylate kinase: gmk (CCUN_1503).
4. GDP <=> GTP. ATP + GDP <=> ADP + GTP (R00330, EC 2.7.4.6). Catalysed by nucleoside-diphosphate kinase: ndk (CCUN_0074).

Adenine ribonucleotide biosynthesis, IMP => ADP,ATP (module M00049, complete in this genome):
1. IMP => N6-(1,2-Dicarboxyethyl)-AMP. GTP + IMP + L-Aspartate <=> GDP + Orthophosphate + N6-(1,2-Dicarboxyethyl)-AMP (R01135, EC 6.3.4.4). Catalysed by adenylosuccinate synthase: purA (CCUN_1435).
2. N6-(1,2-Dicarboxyethyl)-AMP => AMP. N6-(1,2-Dicarboxyethyl)-AMP <=> Fumarate + AMP (R01083, EC 4.3.2.2). Catalysed by adenylosuccinate lyase: purB (CCUN_1852).
3. AMP <=> ADP. ATP + AMP <=> 2 ADP (R00127, EC 2.7.4.3). Catalysed by adenylate kinase: adk (CCUN_0702).
4. ADP <=> ATP. ATP + NDP <=> ADP + Nucleoside triphosphate (R00331, EC 2.7.4.6). Catalysed by nucleoside-diphosphate kinase: ndk.

Deoxyribonucleotide biosynthesis, ADP/GDP/CDP/UDP => dATP/dGTP/dCTP/dUTP (module M00053, complete in this genome):
1. ADP => dADP. dADP + Thioredoxin disulfide + H2O <=> Thioredoxin + ADP (R02017, EC 1.17.4.1). Catalysed by ribonucleoside-diphosphate reductase alpha chain: nrdA (CCUN_1851); ribonucleoside-diphosphate reductase beta chain: nrdB (CCUN_0591).
2. dADP <=> dATP. ATP + dADP <=> ADP + dATP (R01137, EC 2.7.4.6). Catalysed by nucleoside-diphosphate kinase: ndk.
3. New starting compound: GDP => dGDP. dGDP + Thioredoxin disulfide + H2O <=> GDP + Thioredoxin (R02019, EC 1.17.4.1). Catalysed by ribonucleoside-diphosphate reductase alpha chain: nrdA; ribonucleoside-diphosphate reductase beta chain: nrdB.
4. dGDP <=> dGTP. ATP + dGDP <=> ADP + dGTP (R01857, EC 2.7.4.6). Catalysed by nucleoside-diphosphate kinase: ndk.
5. New starting compound: CDP => dCDP. dCDP + Thioredoxin disulfide + H2O <=> Thioredoxin + CDP (R02024, EC 1.17.4.1). Catalysed by ribonucleoside-diphosphate reductase alpha chain: nrdA; ribonucleoside-diphosphate reductase beta chain: nrdB.
6. dCDP => dCTP. ATP + dCDP <=> ADP + dCTP (R02326, EC 2.7.4.6). Catalysed by nucleoside-diphosphate kinase: ndk.
7. New starting compound: UDP => dUDP. dUDP + Thioredoxin disulfide + H2O <=> Thioredoxin + UDP (R02018, EC 1.17.4.1). Catalysed by ribonucleoside-diphosphate reductase alpha chain: nrdA; ribonucleoside-diphosphate reductase beta chain: nrdB.
8. dUDP => dUTP. ATP + dUDP <=> ADP + dUTP (R02331, EC 2.7.4.6). Catalysed by nucleoside-diphosphate kinase: ndk.

De novo purine biosynthesis, PRPP + glutamine => IMP (module M00048, partly present):
1. 5-Phospho-alpha-D-ribose 1-diphosphate + L-Glutamine => 5-Phosphoribosylamine. 5-Phosphoribosylamine + Diphosphate + L-Glutamate <=> L-Glutamine + 5-Phospho-alpha-D-ribose 1-diphosphate + H2O (R01072, EC 2.4.2.14). Catalysed by amidophosphoribosyltransferase: purF (CCUN_0832).
2. 5-Phosphoribosylamine => 5'-Phosphoribosylglycinamide. ATP + 5-Phosphoribosylamine + Glycine <=> ADP + Orthophosphate + 5'-Phosphoribosylglycinamide (R04144, EC 6.3.4.13). Catalysed by phosphoribosylamine---glycine ligase: purD (CCUN_1101).
3. 5'-Phosphoribosylglycinamide => 5'-Phosphoribosyl-N-formylglycinamide. 10-Formyltetrahydrofolate + 5'-Phosphoribosylglycinamide <=> Tetrahydrofolate + 5'-Phosphoribosyl-N-formylglycinamide (R04325, EC 2.1.2.2). Catalysed by phosphoribosylglycinamide formyltransferase 1: purN (CCUN_0094).
4. 5'-Phosphoribosyl-N-formylglycinamide => 2-(Formamido)-N1-(5'-phosphoribosyl)acetamidine. ATP + 5'-Phosphoribosyl-N-formylglycinamide + L-Glutamine + H2O <=> ADP + Orthophosphate + 2-(Formamido)-N1-(5'-phosphoribosyl)acetamidine + L-Glutamate (R04463, EC 6.3.5.3). Catalysed by phosphoribosylformylglycinamidine synthase subunit PurS: purS (CCUN_0315); phosphoribosylformylglycinamidine synthase subunit PurQ / glutaminase: purQ (CCUN_0314); phosphoribosylformylglycinamidine synthase subunit PurL: purL (CCUN_0723).
5. 2-(Formamido)-N1-(5'-phosphoribosyl)acetamidine => Aminoimidazole ribotide. ATP + 2-(Formamido)-N1-(5'-phosphoribosyl)acetamidine <=> ADP + Orthophosphate + Aminoimidazole ribotide (R04208, EC 6.3.3.1). Catalysed by phosphoribosylformylglycinamidine cyclo-ligase: purM (CCUN_0753).
6. Aminoimidazole ribotide => 5-Carboxyamino-1-(5-phospho-D-ribosyl)imidazole. Reaction R07404. No gene is listed for this step.
7. 5-Carboxyamino-1-(5-phospho-D-ribosyl)imidazole <=> 1-(5-Phospho-D-ribosyl)-5-amino-4-imidazolecarboxylate (R07405, EC 5.4.99.18). Catalysed by 5-(carboxyamino)imidazole ribonucleotide mutase: purE (CCUN_0857).
8. 1-(5-Phospho-D-ribosyl)-5-amino-4-imidazolecarboxylate <=> 1-(5'-Phosphoribosyl)-5-amino-4-(N-succinocarboxamide)-imidazole. ATP + 1-(5-Phospho-D-ribosyl)-5-amino-4-imidazolecarboxylate + L-Aspartate <=> ADP + Orthophosphate + 1-(5'-Phosphoribosyl)-5-amino-4-(N-succinocarboxamide)-imidazole (R04591, EC 6.3.2.6). Catalysed by phosphoribosylaminoimidazole-succinocarboxamide synthase: purC (CCUN_0316).
9. 1-(5'-Phosphoribosyl)-5-amino-4-(N-succinocarboxamide)-imidazole <=> 1-(5'-Phosphoribosyl)-5-amino-4-imidazolecarboxamide. 1-(5'-Phosphoribosyl)-5-amino-4-(N-succinocarboxamide)-imidazole <=> Fumarate + 1-(5'-Phosphoribosyl)-5-amino-4-imidazolecarboxamide (R04559, EC 4.3.2.2). Catalysed by adenylosuccinate lyase: purB.
10. 1-(5'-Phosphoribosyl)-5-amino-4-imidazolecarboxamide => 1-(5'-Phosphoribosyl)-5-formamido-4-imidazolecarboxamide. 10-Formyltetrahydrofolate + 1-(5'-Phosphoribosyl)-5-amino-4-imidazolecarboxamide <=> Tetrahydrofolate + 1-(5'-Phosphoribosyl)-5-formamido-4-imidazolecarboxamide (R04560, EC 2.1.2.3). Catalysed by phosphoribosylaminoimidazolecarboxamide formyltransferase / IMP cyclohydrolase: purH (CCUN_0721).
11. 1-(5'-Phosphoribosyl)-5-formamido-4-imidazolecarboxamide <=> IMP. IMP + H2O <=> 1-(5'-Phosphoribosyl)-5-formamido-4-imidazolecarboxamide (R01127, EC 3.5.4.10). Catalysed by phosphoribosylaminoimidazolecarboxamide formyltransferase / IMP cyclohydrolase: purH.

Adenine ribonucleotide degradation, AMP => Urate (module M00958, partly present):
1. AMP => IMP. Reaction R00181. No gene is listed for this step.
2. IMP => Inosine. IMP + H2O <=> Inosine + Orthophosphate (R01126, EC 3.1.3.5). Catalysed by 5'/3'-nucleotidase: surE (CCUN_1824).
3. From the substrate of step 1: AMP => Adenosine. AMP + H2O <=> Adenosine + Orthophosphate (R00183, EC 3.1.3.5). Catalysed by 5'/3'-nucleotidase: surE.
4. Adenosine => Inosine. Adenosine + H2O <=> Inosine + Ammonia (R01560, EC 3.5.4.4). Catalysed by purine-nucleoside/S-methyl-5'-thioadenosine phosphorylase / adenosine deaminase: CCUN_1300.
5. Inosine <=> Hypoxanthine. Inosine + Orthophosphate <=> Hypoxanthine + alpha-D-Ribose 1-phosphate (R01863, EC 2.4.2.1). Catalysed by purine-nucleoside/S-methyl-5'-thioadenosine phosphorylase / adenosine deaminase: CCUN_1300.
6. Hypoxanthine => Xanthine. Reaction R01768 or R01769. No gene is listed for this step.
7. Xanthine => Urate. Reaction R02103 or R02107. No gene is listed for this step.

Guanine ribonucleotide degradation, GMP => Urate (module M00959, partly present):
1. GMP => Guanosine. GMP + H2O <=> Guanosine + Orthophosphate (R01227, EC 3.1.3.5). Catalysed by 5'/3'-nucleotidase: surE.
2. Guanosine <=> Guanine. Guanosine + Orthophosphate <=> Guanine + alpha-D-Ribose 1-phosphate (R02147, EC 2.4.2.1). Catalysed by purine-nucleoside/S-methyl-5'-thioadenosine phosphorylase / adenosine deaminase: CCUN_1300.
3. Guanine => Xanthine. Reaction R01676. No gene is listed for this step.
4. Xanthine => Urate. Reaction R02103 or R02107. No gene is listed for this step.

Further reactions:
D-Ribose 5-phosphate => 5-Phospho-alpha-D-ribose 1-diphosphate. ATP + D-Ribose 5-phosphate <=> AMP + 5-Phospho-alpha-D-ribose 1-diphosphate (R01049, EC 2.7.6.1). Catalysed by ribose-phosphate pyrophosphokinase: prs (CCUN_1071).
dAMP <=> dADP. ATP + dAMP <=> ADP + dADP (R01547, EC 2.7.4.3). Catalysed by adenylate kinase: adk.
dAMP <=> Deoxyadenosine. dAMP + H2O <=> Deoxyadenosine + Orthophosphate (R02088, EC 3.1.3.5). Catalysed by 5'/3'-nucleotidase: surE.
Adenosine <=> Adenine. Adenosine + Orthophosphate <=> Adenine + alpha-D-Ribose 1-phosphate (R01561, EC 2.4.2.1). Catalysed by purine-nucleoside/S-methyl-5'-thioadenosine phosphorylase / adenosine deaminase: CCUN_1300.
Xanthine => Xanthosine 5'-phosphate. Xanthosine 5'-phosphate + Diphosphate <=> Xanthine + 5-Phospho-alpha-D-ribose 1-diphosphate (R02142, EC 2.4.2.22). Catalysed by xanthine phosphoribosyltransferase: CCUN_1420.
Xanthosine 5'-phosphate => Xanthosine. Xanthosine 5'-phosphate + H2O <=> Xanthosine + Orthophosphate (R02719, EC 3.1.3.5). Catalysed by 5'/3'-nucleotidase: surE.
ADP => P1,P4-Bis(5'-adenosyl)tetraphosphate. ADP + ATP <=> Orthophosphate + P1,P4-Bis(5'-adenosyl)tetraphosphate (R00126, EC 2.7.7.53). Catalysed by ATP adenylyltransferase: CCUN_0578.
Guanine => GMP. GMP + Diphosphate <=> Guanine + 5-Phospho-alpha-D-ribose 1-diphosphate (R01229, EC 2.4.2.22). Catalysed by xanthine phosphoribosyltransferase: CCUN_1420.
dGTP => dGMP. dGTP + H2O <=> dGMP + Diphosphate (R01855, EC 3.6.1.-). Catalysed by XTP/dITP diphosphohydrolase: CCUN_1415.
dGMP <=> Deoxyguanosine. dGMP + H2O <=> Deoxyguanosine + Orthophosphate (R01968, EC 3.1.3.5). Catalysed by 5'/3'-nucleotidase: surE.
dGMP <=> dGDP. ATP + dGMP <=> ADP + dGDP (R02090, EC 2.7.4.8). Catalysed by guanylate kinase: gmk.
N6-Succino-2-amino-2'-deoxyadenylate => dZMP. N6-Succino-2-amino-2'-deoxyadenylate <=> dZMP + Fumarate (R12851, EC 4.3.2.2). Catalysed by adenylosuccinate lyase: purB.
dZMP => dZDP. dZMP + ATP <=> dZDP + ADP (R12852, EC 2.7.4.8). Catalysed by guanylate kinase: gmk.
dZDP => dZTP. dZDP + ATP <=> dZTP + ADP (R12853, EC 2.7.4.6). Catalysed by nucleoside-diphosphate kinase: ndk.
GTP => Guanosine 3'-diphosphate 5'-triphosphate. ATP + GTP <=> AMP + Guanosine 3'-diphosphate 5'-triphosphate (R00429, EC 2.7.6.5). Catalysed by GTP diphosphokinase / guanosine-3',5'-bis(diphosphate) 3'-diphosphatase: spoT (CCUN_1381).
Guanosine 3'-diphosphate 5'-triphosphate <=> Guanosine 3',5'-bis(diphosphate). Guanosine 3'-diphosphate 5'-triphosphate + H2O <=> Guanosine 3',5'-bis(diphosphate) + Orthophosphate (R03409, EC 3.6.1.11, 3.6.1.40). Catalysed by exopolyphosphatase / guanosine-5'-triphosphate,3'-diphosphate pyrophosphatase: CCUN_0409, gppA (CCUN_1627).
Guanosine 3',5'-bis(diphosphate) <=> GDP. Guanosine 3',5'-bis(diphosphate) + H2O <=> GDP + Diphosphate (R00336, EC 3.1.7.2). Catalysed by GTP diphosphokinase / guanosine-3',5'-bis(diphosphate) 3'-diphosphatase: spoT.
IDP <=> ITP. ATP + IDP <=> ADP + ITP (R00722, EC 2.7.4.6). Catalysed by nucleoside-diphosphate kinase: ndk.
ITP => IMP. ITP + H2O <=> IMP + Diphosphate (R00720, EC 3.6.1.66). Catalysed by XTP/dITP diphosphohydrolase: CCUN_1415.
alpha-D-Ribose 1-phosphate <=> D-Ribose 5-phosphate (R01057, EC 5.4.2.2). Catalysed by phosphomannomutase / phosphoglucomutase: CCUN_0552.
XTP => Xanthosine 5'-phosphate. XTP + H2O <=> Xanthosine 5'-phosphate + Diphosphate (R02720, EC 3.6.1.66). Catalysed by XTP/dITP diphosphohydrolase: CCUN_1415.
dIDP <=> dITP. ATP + dIDP <=> ADP + dITP (R03530, EC 2.7.4.6). Catalysed by nucleoside-diphosphate kinase: ndk.
dITP => 2'-Deoxyinosine 5'-phosphate. dITP + H2O <=> 2'-Deoxyinosine 5'-phosphate + Diphosphate (R03531, EC 3.6.1.66). Catalysed by XTP/dITP diphosphohydrolase: CCUN_1415.
3'-AMP => Adenosine. 3'-AMP + H2O <=> Adenosine + Orthophosphate (R01562, EC 3.1.3.6). Catalysed by 5'/3'-nucleotidase: surE.
Guanosine 3'-phosphate => Guanosine. Guanosine 3'-phosphate + H2O <=> Guanosine + Orthophosphate (R02148, EC 3.1.3.6). Catalysed by 5'/3'-nucleotidase: surE.
Sulfate => Adenylyl sulfate. ATP + Sulfate <=> Diphosphate + Adenylyl sulfate (R00529, EC 2.7.7.4). Catalysed by sulfate adenylyltransferase: sat (CCUN_1130).
Adenylyl sulfate => P1,P4-Bis(5'-adenosyl)tetraphosphate. Adenylyl sulfate + ATP <=> Sulfate + P1,P4-Bis(5'-adenosyl)tetraphosphate (R01618, EC 2.7.7.53). Catalysed by ATP adenylyltransferase: CCUN_0578.

Modules complete in this genome:
Adenine ribonucleotide biosynthesis, IMP => ADP,ATP (M00049)
Guanine ribonucleotide biosynthesis, IMP => GDP,GTP (M00050)
Deoxyribonucleotide biosynthesis, ADP/GDP/CDP/UDP => dATP/dGTP/dCTP/dUTP (M00053)
PRPP biosynthesis, ribose-5P => PRPP (M00005)
